# Nucleotide excision repair - Luteibacter aegosomatis
KEGG pathway laeg03420
Organism: Luteibacter aegosomatis (Prokaryotes > Bacteria > other Gammaproteobacteria > Luteibacter)
The steps and any description are KEGG's general ones. This genome's genes are matched to them by orthology.
Only part of this genome's gene assignments is listed here.
Class: Genetic Information Processing > Replication and repair

[Genes]
ligA (L2Y94_09405): DNA ligase (NAD+) [K01972; EC 6.5.1.2]
polA (L2Y94_18600): DNA polymerase I [K02335; EC 2.7.7.7]
uvrD (L2Y94_18620): ATP-dependent DNA helicase UvrD/PcrA/SRS2 [K03657; EC 5.6.2.4]
uvrA (L2Y94_06770): excinuclease ABC subunit A [K03701]
uvrB (L2Y94_15610): excinuclease ABC subunit B [K03702]
uvrC (L2Y94_14995): excinuclease ABC subunit C [K03703]
mfd (L2Y94_14675): transcription-repair coupling factor (superfamily II helicase) [K03723; EC 5.6.2.4]
